Organism: Mus musculus (translated from human by orthology)

Regulation collected from pathway and interaction resources:
Frg1 (Protein FRG1) inhibits [this gene product] [SIGNOR; PMID 23720823]

Target: Kmt5b
Identifier: Q3U8K7
Protein name: Histone-lysine N-methyltransferase KMT5B